A KEGG organism pathway
Organism: Paenibacillus terrae (Prokaryotes > Bacteria > Bacilli > Paenibacillus)
The steps and any description are KEGG's general ones. This genome's genes are matched to them by orthology.

[Reactions]
* Daidzin => Daidzein. Daidzin + H2O <=> Daidzein + beta-D-Glucose (R13051, EC 3.2.1.21). Catalysed by beta-glucosidase: HPL003_12510, HPL003_13590, HPL003_21835, HPL003_05370, HPL003_03375, HPL003_09190; beta-glucosidase: HPL003_02950, HPL003_00225.
* Genistin => Genistein. Genistin + H2O <=> Genistein + beta-D-Glucose (R13052, EC 3.2.1.21). Catalysed by beta-glucosidase: HPL003_12510, HPL003_13590, HPL003_21835, HPL003_05370, HPL003_03375, HPL003_09190; beta-glucosidase: HPL003_02950, HPL003_00225.
* Rutin => Isoquercitrin. Rutin + H2O <=> Isoquercitrin + beta-L-Rhamnose (R13063, EC 3.2.1.40). Catalysed by alpha-L-rhamnosidase: HPL003_26455.
* Isoquercitrin => Quercetin. Isoquercitrin + H2O <=> Quercetin + beta-D-Glucose (R13065, EC 3.2.1.21). Catalysed by beta-glucosidase: HPL003_12510, HPL003_13590, HPL003_21835, HPL003_05370, HPL003_03375, HPL003_09190; beta-glucosidase: HPL003_02950, HPL003_00225.
* Naringin => Naringenin 7-O-beta-D-glucoside. Naringin + H2O <=> Naringenin 7-O-beta-D-glucoside + beta-L-Rhamnose (R13064, EC 3.2.1.40). Catalysed by alpha-L-rhamnosidase: HPL003_26455.
* Naringenin 7-O-beta-D-glucoside => Naringenin. Naringenin 7-O-beta-D-glucoside + H2O <=> Naringenin + beta-D-Glucose (R13081, EC 3.2.1.21). Catalysed by beta-glucosidase: HPL003_12510, HPL003_13590, HPL003_21835, HPL003_05370, HPL003_03375, HPL003_09190; beta-glucosidase: HPL003_02950, HPL003_00225.

The pathway described above: Degradation of flavonoids - Paenibacillus terrae
KEGG pathway pta00946
Class: Metabolism > Biosynthesis of other secondary metabolites
